One subsystem of Gut microbiome atlas model msp_1262, a genome-scale metabolic model of unclassified Clostridiales 2 (metagenomic species pangenome msp_1262): 9 reactions.
The model file names no subsystems; reactions are grouped by the subsystem or pathway that their identifiers have in BiGG, VMH, KEGG or MetaCyc, so a group may be only a fragment of its pathway.

- 2-Oxoglutarate + N-Acetylornithine ⇌ L-Glutamate + 2-Acetamido-5-oxopentanoate in the cytosol. N2-Acetyl-L-ornithine:2-oxoglutarate aminotransferase (EC 2.6.1.11), no gene assigned.
- L-Glutamate + N-Acetylornithine ⇌ Ornithine + N-Acetyl-L-glutamate in the cytosol. N2-Acetyl-L-ornithine:L-glutamate N-acetyltransferase (EC 2.3.1.35), no gene assigned.
- Ornithine + H+ → CO2 + Putrescine in the cytosol. L-Ornithine carboxy-lyase (EC 4.1.1.17), no gene assigned.
- Acetyl-CoA + Putrescine → CoA + H+ + N-Acetylputrescine in the cytosol. Acetyl-CoA:alkane-alpha,omega-diamine N-acetyltransferase (EC 2.3.1.57), no gene assigned.
- Ornithine + Carbamoylphosphate → Phosphate + 2 H+ + Citrulline in the cytosol. Carbamoyl-phosphate:L-ornithine carbamoyltransferase (EC 2.1.3.3), no gene assigned.
- 3 NADPH + 4 O2 + 2 L-Arginine + 3 H+ ⇌ 4 H2O + 3 NADP + 2 Citrulline + 2 NO in the cytosol. L-Arginine,NADPH:oxygen oxidoreductase (nitric-oxide-forming) (EC 1.14.13.39), no gene assigned.
- ATP + H+ + N-Acetyl-L-glutamate ⇌ ADP + n-acetylglutamyl-phosphate in the cytosol. ATP:N-acetyl-L-glutamate 5-phosphotransferase (EC 2.7.2.8), no gene assigned.
- NADP + Phosphate + 2-Acetamido-5-oxopentanoate ⇌ NADPH + n-acetylglutamyl-phosphate in the cytosol. N-Acetyl-L-glutamate-5-semialdehyde:NADP+ 5-oxidoreductase (EC 1.2.1.38), no gene assigned.
- NADP + Phosphate + L-Glutamate5-semialdehyde ⇌ NADPH + L-Glutamyl 5-phosphate in the cytosol. L-Glutamate-5-semialdehyde:NADP+ 5-oxidoreductase (phosphorylationg) (EC 1.2.1.41), no gene assigned.

Subsystem: Arginine and proline metabolism